Pathway: Mismatch repair - Vulcanimicrobium alpinum
KEGG pathway vab03430
Organism: Vulcanimicrobium alpinum (Prokaryotes > Bacteria > Vulcanimicrobiota > Vulcanimicrobium)
Projected from a reference pathway through KEGG orthologs, so not all of it need apply to this organism.
Class: Genetic Information Processing > Replication and repair

DNA mismatch repair (MMR) is a highly conserved biological pathway that plays a key role in maintaining genomic stability. MMR corrects DNA mismatches generated during DNA replication, thereby preventing mutations from becoming permanent in dividing cells. MMR also suppresses homologous recombination and was recently shown to play a role in DNA damage signaling. Defects in MMR are associated with genome-wide instability, predisposition to certain types of cancer including HNPCC, resistance to certain chemotherapeutic agents, and abnormalities in meiosis and sterility in mammalian systems. The Escherichia coli MMR pathway has been extensively studied and is well characterized. In E. coli, the mismatch-activated MutS-MutL-ATP complex licenses MutH to incise the nearest unmethylated GATC sequence. UvrD and an exonuclease generate a gap. This gap is filled by pol III and DNA ligase. The GATC sites are then methylated by Dam. Several human MMR proteins have been identified based on their homology to E. coli MMR proteins. These include human homologs of MutS and MutL. Although E. coli MutS and MutL proteins are homodimers, human MutS and MutL homologs are heterodimers. The role of hemimethylated dGATC sites as a signal for strand discrimination is not conserved from E. coli to human. Human MMR is presumed to be nick-directed in vivo, and is thought to discriminate daughter and template strands using a strand-specific nick.

Genes
mutS (WPS_10780): DNA mismatch repair protein MutS [K03555]
mutS2 (WPS_13240): endonuclease MutS2 [K07456]
mutL (WPS_10810): DNA mismatch repair protein MutL [K03572]
WPS_12100: DNA helicase [K03657; EC 5.6.2.4]
xseA (WPS_23330): exodeoxyribonuclease 7 large subunit [K03601; EC 3.1.11.6]
WPS_23320: hypothetical protein [K03602; EC 3.1.11.6]
WPS_21020: hypothetical protein [K10857; EC 3.1.11.-]
WPS_28060: single-stranded DNA-binding protein [K03111]
WPS_19810: DNA-directed DNA polymerase [K02337; EC 2.7.7.7]
dnaN (WPS_00010): DNA polymerase III subunit beta [K02338; EC 2.7.7.7]
WPS_00280: hypothetical protein [K02343; EC 2.7.7.7]
WPS_12270: hypothetical protein [K02340; EC 2.7.7.7]
WPS_06730: DNA polymerase III subunit delta' [K02341; EC 2.7.7.7]
ligA (WPS_30740): DNA ligase [K01972; EC 6.5.1.2]
